Organism: Oryza sativa ssp. indica
Source: MapMan bin assignment (PLAZA 5.0)

Peroxisomal long-chain acyl-CoA synthetase (1):
OsR498G1119408600.01

Core beta-oxidation (12):
OsR498G0100209800.01, OsR498G0100901300.01, OsR498G0203400100.01, OsR498G0205010200.01, OsR498G0509768000.01, OsR498G0509800400.01, OsR498G0510659700.01, OsR498G0612489500.01, OsR498G0612514800.01, OsR498G0612516000.01, OsR498G1018841900.01, OsR498G1120483200.01

Alternative beta-oxidation (2):
OsR498G0714944900.01, OsR498G0917900200.01

Alpha-oxidation (1):
OsR498G1221518200.01

Auxiliary activities (6):
OsR498G0204463400.01, OsR498G0409271500.01, OsR498G0409046600.01, OsR498G0204462000.01, OsR498G0102617500.01, OsR498G0409045600.01

Glyoxylate cycle (7):
OsR498G0714480600.01, OsR498G1222160800.01, OsR498G0203286100.01, OsR498G0307131800.01, OsR498G0408793600.01, OsR498G0815345200.01, OsR498G0305191400.01

MapMan bin: Lipid metabolism > lipid degradation > fatty acid degradation
Identifier: 5.7.3
Parent bin: Lipid metabolism > lipid degradation
Child terms with annotated genes: Lipid metabolism > lipid degradation > fatty acid degradation > peroxisomal long-chain acyl-CoA synthetase (LACS6/7) (1); Lipid metabolism > lipid degradation > fatty acid degradation > core beta-oxidation (12); Lipid metabolism > lipid degradation > fatty acid degradation > alternative beta-oxidation (2); Lipid metabolism > lipid degradation > fatty acid degradation > alpha-oxidation (1); Lipid metabolism > lipid degradation > fatty acid degradation > auxiliary degradation activities (6); Lipid metabolism > lipid degradation > fatty acid degradation > glyoxylate cycle (7)
